Organism: Tsuneonella mangrovi C9-11, genome GCF_002269345.1 (Alphaproteobacteria); 7 of 11 orthologous groups of one pathway present.

- Gdh, Glucose 1-dehydrogenase (COG1063; EC 1.1.1.47): CJO11_RS07010 (WP_095012074.1, 339 aa)
  (1) D-glucose + NADP(+) = D-glucono-1,5-lactone + NADPH + H(+). (2) D-glucose + NAD(+) = D-glucono-1,5-lactone + NADH + H(+)
- Gld, Glucose 1-dehydrogenase (COG2303; EC 1.1.5.9): CJO11_RS07700 (WP_095012192.1, 527 aa)
  a quinone + D-glucose = D-glucono-1,5-lactone + a quinol
- Gnl, Gluconolactonase (COG3386; EC 3.1.1.17): CJO11_RS03465 (WP_095011464.1, 296 aa), CJO11_RS06120 (WP_095011919.1, 294 aa), CJO11_RS07000 (WP_095012072.1, 365 aa), CJO11_RS07025 (WP_169829158.1, 284 aa)
  D-glucono-1,5-lactone + H2O = D-gluconate + H(+)
- Gad, Gluconate dehydratase (COG4948; EC 4.2.1.39): CJO11_RS06980 (WP_095012068.1, 382 aa), CJO11_RS07005 (WP_095012073.1, 382 aa)
  D-gluconate = 2-dehydro-3-deoxy-D-gluconate + H2O
- CutA, Glyceraldehyde dehydrogenase large chain (COG1529; EC 1.2.99.8): CJO11_RS00060 (WP_095010867.1, 733 aa), CJO11_RS07115 (WP_095012090.1, 759 aa), CJO11_RS11915 (WP_095012903.1, 737 aa)
  D-glyceraldehyde + A + H2O = (R)-glycerate + AH2 + H(+)
- CutB, Glyceraldehyde dehydrogenase medium chain (COG1319; EC 1.2.99.8): CJO11_RS00055 (WP_095010866.1, 315 aa)
  D-glyceraldehyde + A + H2O = (R)-glycerate + AH2 + H(+)
- CutC, Glyceraldehyde dehydrogenase small chain (COG2080; EC 1.2.99.8): CJO11_RS00050 (WP_095010865.1, 179 aa), CJO11_RS06505 (WP_095013258.1, 181 aa), CJO11_RS11910 (WP_095012902.1, 161 aa)
  D-glyceraldehyde + A + H2O = (R)-glycerate + AH2 + H(+)
Not found in this genome: GntK (COG3265), GntF (COG1070), GckA (COG2379), GarK (COG1929)

Pathway or system: Non-phosphorylated Entner-Doudoroff pathway.
